A KEGG organism pathway
Organism: Corynebacterium kutscheri (Prokaryotes > Bacteria > Actinomycetota > Corynebacterium)
Derived from the reference map by orthology, which does not show that the pathway is active here.

## Reactions
  L-Selenocysteine => L-Alanine + Hydrogen selenide. L-Selenocysteine + Reduced acceptor <=> Hydrogen selenide + L-Alanine + Acceptor (R03599, EC 4.4.1.16). Catalysed by cysteine desulfurase / selenocysteine lyase: csd (UL82_05450).
  Selenohomocysteine => L-Selenomethionine. Selenohomocysteine + 5-Methyltetrahydropteroyltri-L-glutamate <=> L-Selenomethionine + Tetrahydropteroyltri-L-glutamate (R09365, EC 2.1.1.13). Catalysed by 5-methyltetrahydrofolate--homocysteine methyltransferase: metH (UL82_05250).
  L-Selenomethionine => Selenomethionyl-tRNA(Met). ATP + L-Selenomethionine + tRNA(Met) <=> AMP + Diphosphate + Selenomethionyl-tRNA(Met) (R04773, EC 6.1.1.10). Catalysed by methionyl-tRNA synthetase: metG (UL82_08320).
  Selenite => Hydrogen selenide. Hydrogen selenide + 3 NADP+ + 3 H2O <=> Selenite + 3 NADPH + 5 H+ (R03596, EC 1.8.1.9). Catalysed by thioredoxin reductase (NADPH): trxB (UL82_10745).
  Methylselenic acid => Methaneselenol. 2 NADPH + 2 H+ + Methylselenic acid <=> 2 NADP+ + 2 H2O + Methaneselenol (R09372, EC 1.8.1.9). Catalysed by thioredoxin reductase (NADPH): trxB.

This pathway is Selenocompound metabolism - Corynebacterium kutscheri.
KEGG pathway cku00450
Class: Metabolism > Metabolism of other amino acids
